Geothrix oryzae Red222
======================

Carbohydrate-active enzymes of this genome, by CAZy family (locus or protein name [GenBank protein]).
Taxonomy ID: 2927975
Lineage: cellular organisms; Bacteria; Pseudomonadati; Acidobacteriota; Holophagae; Holophagales; Holophagaceae; Geothrix
Glycoside Hydrolases (GH) in 10 proteins; GlycosylTransferases (GT) in 29 proteins; Carbohydrate Esterases (CE) in 1 proteins; Carbohydrate-Binding Modules (CBM) in 3 proteins

GH3 (1): GETHOR_23390 (NagZ) [BDU70238.1]
GH5 (1): GETHOR_26080 [BDU70507.1]
GH19 (1): GETHOR_20420 [BDU69941.1]
GH23 (2): GETHOR_00940 [BDU67993.1]; GETHOR_09520 [BDU68851.1]
GH23+CBM50+CBM50+CBM50 (1): GETHOR_15160 [BDU69415.1]
GH38 (1): GETHOR_08860 [BDU68785.1]
GH113 (2): GETHOR_08880 [BDU68787.1]; GETHOR_05200 [BDU68419.1]
GH130 (1): GETHOR_01640 [BDU68063.1]
GT2 (7): GETHOR_00720 [BDU67971.1]; GETHOR_03300 [BDU68229.1]; GETHOR_14390 [BDU69338.1]; GETHOR_21600 [BDU70059.1]; GETHOR_28840 (ArnC) [BDU70783.1]; GETHOR_24560 [BDU70355.1]; GETHOR_19000 [BDU69799.1]
GT4 (10): GETHOR_25660 [BDU70465.1]; GETHOR_21640 [BDU70063.1]; GETHOR_25550 [BDU70454.1]; GETHOR_16770 [BDU69576.1]; GETHOR_25510 [BDU70450.1]; GETHOR_14750 [BDU69374.1]; GETHOR_21570 [BDU70056.1]; GETHOR_21660 [BDU70065.1]; GETHOR_21220 [BDU70021.1]; GETHOR_01650 [BDU68064.1]
GT4+GT4+GT4 (1): GETHOR_00710 [BDU67970.1]
GT9 (3): GETHOR_21230 (WaaF) [BDU70022.1]; GETHOR_13560 [BDU69255.1]; GETHOR_09580 (RfaF) [BDU68857.1]
GT19 (1): GETHOR_09140 (LpxB) [BDU68813.1]
GT28 (1): GETHOR_10770 (MurG) [BDU68976.1]
GT30 (1): GETHOR_19620 [BDU69861.1]
GT51 (2): GETHOR_13840 (MtgA) [BDU69283.1]; GETHOR_18770 [BDU69776.1]
GTnc (3): GETHOR_02860 [BDU68185.1]; GETHOR_05320 [BDU68431.1]; GETHOR_08900 (NfrB) [BDU68789.1]
CE11 (1): GETHOR_12650 (LpxC) [BDU69164.1]
CBM50 (2): GETHOR_27110 [BDU70610.1]; GETHOR_08470 [BDU68746.1]